Cytoskeleton organisation > microtubular network > microtubule Tubulin heterodimer formation > Augmin gamma-Tubulin Ring Complex recruiting complex > component AUG8
Brassica napus, MapMan bin assignment (PLAZA 5.0)

Identifier: 20.1.2.2.8
Parent bin: Cytoskeleton organisation > microtubular network > microtubule Tubulin heterodimer formation > Augmin gamma-Tubulin Ring Complex recruiting complex

Genes assigned to this bin (7):
- A01p07410
- A03p60260
- A04p18390
- A09p56620
- C04p53660
- C07p58180
- C08p39570
